EMBL GEMs Algibacter aquaticus SK 16: Amino acids and related molecules
Organism: Algibacter aquaticus SK 16
9 reactions and 4 genes.
The model file names no subsystems; reactions are grouped by the subsystem or pathway that their identifiers have in BiGG, VMH, KEGG or MetaCyc, so a group may be only a fragment of its pathway.

1. Imidazole glycerol 3 phosphate synthase (IG3PS_1), EC 2.4.2.-, 4.1.3.-, 4.3.2.
   L-Glutamine + 5-[(5-phospho-1-deoxyribulos-1-ylamino)methylideneamino]-1-(5-phosphoribosyl)imidazole-4-carboxamide => 5-Amino-1-(5-Phospho-D-ribosyl)imidazole-4-carboxamide + D-erythro-1-(Imidazol-4-yl)glycerol 3-phosphate + L-Glutamate + 2 H+  (cytosol)
   Genes: WP_069830010.1

2. Ornithine transacetylase (ORNTAC_1), EC 2.3.1.35
   N2-Acetyl-L-ornithine + L-Glutamate <=> N-Acetyl-L-glutamate + L Ornithine  (cytosol)

3. Ornithine carbamoyltransferase (OCBT_1), EC 2.1.3.3
   Carbamoyl phosphate + L Ornithine <=> L-Citrulline + H+ + Phosphate  (cytosol)

4. Imidazolonepropionase (IZPN_1), EC 3.5.2, 3.5.2.7
   H2O + 4-Imidazolone-5-propanoate => N-Formimidoyl-L-glutamate  (cytosol)
   Genes: WP_069829420.1

5. Methylmalonate semialdehyde dehydrogenase  acylating (MMSDHir)
   CoA + NAD+ + S Methylmalonate semialdehyde => CO2 + NADH + Propanoyl-CoA  (cytosol)

6. O succinylhomoserine lyase  methanethiol (SHSL3), EC 4.2.99.9
   O-Succinyl-L-homoserine + Methanethiol => H+ + L-Methionine + Succinate  (cytosol)

7. L methionine S oxide reductase  H2O2 (METSR_S2)
   Hydrogen peroxide + L-Methionine => H2O + L Methionine S oxide  (cytosol)
   Genes: WP_069830265.1

8. L methionine S oxide reductase  trdrd (METSR_S1), EC 1.8.4.13, 1.8.4.14
   Reduced thioredoxin + L Methionine S oxide => H2O + L-Methionine + Oxidized thioredoxin  (cytosol)
   Genes: WP_069830265.1

9. Tryptophanase  L cysteine (TRPAS1), EC 4.4.1.1, 4.4.1.28, 4.4.1.8
   L-Cysteine + H2O => H+ + Hydrogen sulfide + Ammonium + Pyruvate  (cytosol)
   Genes: WP_069829812.1